MapMan bin: Carbohydrate metabolism > fermentation > lactic acid fermentation
Species: Setaria italica
Database: MapMan bin assignment (PLAZA 5.0)
Identifier: 3.11.2
Parent bin: Carbohydrate metabolism > fermentation
Child terms with annotated genes: Carbohydrate metabolism > fermentation > lactic acid fermentation > L-lactate dehydrogenase (2)

Carbohydrate metabolism > fermentation > lactic acid fermentation > L-lactate dehydrogenase (2):
Seita.1G004300, Seita.1G004400
